L-threonine biosynthesis in Lentibacillus persicus

Class: Amino-acid biosynthesis. Proteins placed by automatic annotation (unreviewed entries).

Sub-pathway: L-threonine from L-aspartate
Step 1 of 5: aspartate kinase (EC 2.7.2.4). Genes: SAMN05216238_10277 (A0A1I1T699), SAMN05216238_104112 (A0A1I1V9F4)
  L-aspartate + ATP = 4-phospho-L-aspartate + ADP [RHEA:23776]
Step 2 of 5: aspartate-semialdehyde dehydrogenase (EC 1.2.1.11). Genes: asd (SAMN05216238_104113, A0A1I1V975)
  L-aspartate 4-semialdehyde + phosphate + NADP(+) = 4-phospho-L-aspartate + NADPH + H(+) [RHEA:24284]
Step 3 of 5: homoserine dehydrogenase (EC 1.1.1.3). Genes: SAMN05216238_109119 (A0A1I1YD85)
  L-homoserine + NADP(+) = L-aspartate 4-semialdehyde + NADPH + H(+) [RHEA:15761]
Step 4 of 5: homoserine kinase (EC 2.7.1.39). Genes: thrB (SAMN05216238_109117, A0A1I1YDV8)
  L-homoserine + ATP = O-phospho-L-homoserine + ADP + H(+) [RHEA:13985]
Step 5 of 5: threonine synthase (EC 4.2.3.1). Genes: SAMN05216238_109118 (A0A1I1YHF3)
  O-phospho-L-homoserine + H2O = L-threonine + phosphate [RHEA:10840]
